A KEGG organism pathway
Organism: Pseudoduganella umbonata (Prokaryotes > Bacteria > Betaproteobacteria > Pseudoduganella)
Derived from the reference map by orthology, which does not show that the pathway is active here.

Reaction sequence 1
1. Pantothenate => D-4'-Phosphopantothenate. ATP + Pantothenate <=> ADP + D-4'-Phosphopantothenate (R03018, EC 2.7.1.33). Catalysed by type III pantothenate kinase: FCL38_24780.
2. D-4'-Phosphopantothenate => (R)-4'-Phosphopantothenoyl-L-cysteine. CTP + D-4'-Phosphopantothenate + L-Cysteine <=> CMP + Diphosphate + (R)-4'-Phosphopantothenoyl-L-cysteine (R04231, EC 6.3.2.5). Catalysed by phosphopantothenoylcysteine decarboxylase / phosphopantothenate---cysteine ligase: coaBC (FCL38_14425).
3. (R)-4'-Phosphopantothenoyl-L-cysteine => Pantetheine 4'-phosphate. (R)-4'-Phosphopantothenoyl-L-cysteine <=> Pantetheine 4'-phosphate + CO2 (R03269, EC 4.1.1.36). Catalysed by phosphopantothenoylcysteine decarboxylase / phosphopantothenate---cysteine ligase: coaBC.
4. Pantetheine 4'-phosphate <=> Dephospho-CoA. ATP + Pantetheine 4'-phosphate <=> Diphosphate + Dephospho-CoA (R03035, EC 2.7.7.3). Catalysed by pantetheine-phosphate adenylyltransferase: coaD (FCL38_20890).
5. Dephospho-CoA => CoA. ATP + Dephospho-CoA <=> ADP + CoA (R00130, EC 2.7.1.24). Catalysed by dephospho-CoA kinase: FCL38_25765.

Reaction sequence 2
1. Uracil <=> 5,6-Dihydrouracil. 5,6-Dihydrouracil + NAD+ <=> Uracil + NADH + H+ (R00977, EC 1.3.1.1). Catalysed by dihydropyrimidine dehydrogenase (NAD+) subunit PreT: FCL38_25990; dihydropyrimidine dehydrogenase (NAD+) subunit PreA: preA (FCL38_25995).
2. 5,6-Dihydrouracil => 3-Ureidopropionate. 5,6-Dihydrouracil + H2O <=> 3-Ureidopropionate (R02269, EC 3.5.2.2). Catalysed by dihydropyrimidinase: hydA (FCL38_26005).
3. 3-Ureidopropionate => beta-Alanine. 3-Ureidopropionate + H2O <=> beta-Alanine + CO2 + Ammonia (R00905, EC 3.5.1.6). Catalysed by beta-ureidopropionase / N-carbamoyl-L-amino-acid hydrolase: uraD (FCL38_07450), FCL38_26010.
4. New starting compound: Thymine => (R)-5,6-Dihydrothymine. (R)-5,6-Dihydrothymine + NAD+ <=> Thymine + NADH + H+ (R11026, EC 1.3.1.1). Catalysed by dihydropyrimidine dehydrogenase (NAD+) subunit PreT: FCL38_25990; dihydropyrimidine dehydrogenase (NAD+) subunit PreA: preA.
5. (R)-5,6-Dihydrothymine => (R)-3-Ureidoisobutyrate. (R)-5,6-Dihydrothymine + H2O <=> (R)-3-Ureidoisobutyrate (R03055, EC 3.5.2.2). Catalysed by dihydropyrimidinase: hydA.
6. (R)-3-Ureidoisobutyrate => (R)-3-Amino-2-methylpropanoate. (R)-3-Ureidoisobutyrate + H2O <=> (R)-3-Amino-2-methylpropanoate + CO2 + Ammonia (R04666, EC 3.5.1.6). Catalysed by beta-ureidopropionase / N-carbamoyl-L-amino-acid hydrolase: uraD, FCL38_26010.

Reaction sequence 3 (genes listed for only part of it)
1. L-Valine <=> 3-Methyl-2-oxobutanoic acid. L-Valine + 2-Oxoglutarate <=> 3-Methyl-2-oxobutanoic acid + L-Glutamate (R01214, EC 2.6.1.42). Catalysed by branched-chain amino acid aminotransferase: FCL38_10065.
2. 3-Methyl-2-oxobutanoic acid => 2-Dehydropantoate. 5,10-Methylenetetrahydrofolate + 3-Methyl-2-oxobutanoic acid + H2O <=> Tetrahydrofolate + 2-Dehydropantoate (R01226, EC 2.1.2.11). Catalysed by 3-methyl-2-oxobutanoate hydroxymethyltransferase: panB (FCL38_17650).
3. 2-Dehydropantoate <=> (R)-Pantoate. (R)-Pantoate + NADP+ <=> 2-Dehydropantoate + NADPH + H+ (R02472, EC 1.1.1.169). Catalysed by 2-dehydropantoate 2-reductase: FCL38_23350.
4. New starting compound: L-Aspartate => beta-Alanine. Reaction R00489. No gene is listed for this step.
5. (R)-Pantoate + beta-Alanine => Pantothenate. ATP + (R)-Pantoate + beta-Alanine <=> AMP + Diphosphate + Pantothenate (R02473, EC 6.3.2.1). Catalysed by pantoate--beta-alanine ligase: FCL38_05835, FCL38_11465.

Further reactions
- 3-Aminopropanal => beta-Alanine. 3-Aminopropanal + NAD+ + H2O <=> beta-Alanine + NADH + H+ (R00904, EC 1.2.1.3). Catalysed by aldehyde dehydrogenase (NAD+): FCL38_00885, FCL38_01380, FCL38_25920.
- CoA + Apo-[acyl-carrier protein] => Acyl-carrier protein + Adenosine 3',5'-bisphosphate. CoA + Apo-[acyl-carrier protein] <=> Adenosine 3',5'-bisphosphate + Acyl-carrier protein (R01625, EC 2.7.8.7, 2.7.8.-). Catalysed by holo-[acyl-carrier protein] synthase: FCL38_11060; 4'-phosphopantetheinyl transferase: FCL38_12990, FCL38_26115.
- Acyl-carrier protein => Pantetheine 4'-phosphate + Apo-[acyl-carrier protein]. Acyl-carrier protein + H2O <=> Pantetheine 4'-phosphate + Apo-[acyl-carrier protein] (R01623, EC 3.1.4.14). Catalysed by acyl carrier protein phosphodiesterase: FCL38_20865.
- Pyruvate => (S)-2-Acetolactate. (S)-2-Acetolactate + CO2 <=> 2 Pyruvate (R00226, EC 2.2.1.6). Catalysed by acetolactate synthase I/II/III large subunit: FCL38_03850, FCL38_12295, FCL38_25545; acetolactate synthase I/III small subunit: ilvN (FCL38_12290).
- (S)-2-Acetolactate => (R)-2,3-Dihydroxy-3-methylbutanoate. (R)-2,3-Dihydroxy-3-methylbutanoate + NADP+ <=> (S)-2-Acetolactate + NADPH + H+ (R04439, EC 1.1.1.86). Catalysed by ketol-acid reductoisomerase: ilvC (FCL38_12285).
- (R)-2,3-Dihydroxy-3-methylbutanoate => 3-Methyl-2-oxobutanoic acid. (R)-2,3-Dihydroxy-3-methylbutanoate <=> 3-Methyl-2-oxobutanoic acid + H2O (R04441, EC 4.2.1.9). Catalysed by dihydroxy-acid dehydratase: ilvD (FCL38_14860).
- Pantetheine => Pantetheine 4'-phosphate. ATP + Pantetheine <=> ADP + Pantetheine 4'-phosphate (R02971, EC 2.7.1.33). Catalysed by type III pantothenate kinase: FCL38_24780.
- N-((R)-Pantothenoyl)-L-cysteine => (R)-4'-Phosphopantothenoyl-L-cysteine. ATP + N-((R)-Pantothenoyl)-L-cysteine <=> ADP + (R)-4'-Phosphopantothenoyl-L-cysteine (R04391, EC 2.7.1.33). Catalysed by type III pantothenate kinase: FCL38_24780.

This pathway is Pantothenate and CoA biosynthesis - Pseudoduganella umbonata.
KEGG pathway mum00770
Class: Metabolism > Metabolism of cofactors and vitamins

Modules complete in this genome
- Valine/isoleucine biosynthesis, pyruvate => valine / 2-oxobutanoate => isoleucine (M00019)
- Pyrimidine degradation, uracil => beta-alanine, thymine => 3-aminoisobutanoate (M00046)
- Coenzyme A biosynthesis, pantothenate => CoA (M00120)
